GMP biosynthesis in Algoriphagus machipongonensis

Class: Purine metabolism. Proteins placed by automatic annotation (unreviewed entries).

Sub-pathway: GMP from XMP (L-Gln route)
Step 1 of 1: GMP synthase (glutamine-hydrolyzing) (EC 6.3.5.2). Genes: guaA (ALPR1_16124, A3I126)
  XMP + L-glutamine + ATP + H2O = GMP + L-glutamate + AMP + diphosphate + 2 H(+) [RHEA:11680]
